Heme A biosynthesis in Salibacterium halotolerans

Class: Porphyrin-containing compound metabolism. Proteins placed by automatic annotation (unreviewed entries).

Sub-pathway: heme A from heme O
Step 1 of 1: heme a synthase (EC 1.17.99.9). Genes: ctaA (SAMN05518683_10255, A0A1I5M1J0)
  Fe(II)-heme o + 2 A + H2O = Fe(II)-heme a + 2 AH2 [RHEA:63388]
